Polypeptide chain elongation in Macaca fascicularis

Class: Protein biosynthesis. Proteins placed by automatic annotation (unreviewed entries).

Member: protein-synthesizing GTPase (EC 3.6.5.3). Genes: GFM1 (A0A2K5VAV5)
  GTP + H2O = GDP + phosphate + H(+) [RHEA:19669]
